Organism: Chloroherpeton thalassium ATCC 35110, genome GCF_000020525.1 (Chlorobiota); 33 of 67 orthologous groups of one pathway present.

- DusA, tRNA-dihydrouridine synthase (COG0042; EC 1.3.1.91): CTHA_RS04160 (WP_041468962.1, 358 aa)
  (1) 5,6-dihydrouridine(20) in tRNA + NADP(+) = uridine(20) in tRNA + NADPH + H(+). (2) 5,6-dihydrouridine(20) in tRNA + NAD(+) = uridine(20) in tRNA + NADH + H(+)
- MiaA, tRNA A37 N6-isopentenylltransferase MiaA (COG0324; EC 2.5.1.75): CTHA_RS10105 (WP_012500469.1, 323 aa)
  adenosine(37) in tRNA + dimethylallyl diphosphate = N(6)-dimethylallyladenosine(37) in tRNA + diphosphate
- MiaB, tRNA A37 methylthiotransferase MiaB (COG0621; EC 2.8.4.3): CTHA_RS02985 (WP_012499138.1, 451 aa), CTHA_RS08705 (WP_012500204.1, 434 aa), CTHA_RS09005 (WP_012500260.1, 338 aa), CTHA_RS15455 (WP_012500261.1, 103 aa)
  N(6)-dimethylallyladenosine(37) in tRNA + (sulfur carrier)-SH + AH2 + 2 S-adenosyl-L-methionine = 2-methylsulfanyl-N(6)-dimethylallyladenosine(37) in tRNA + (sulfur carrier)-H + 5'-deoxyadenosine + L-methionine + A + S-adenosyl-L-homocysteine + 2 H(+)
- TsaB, tRNA A37 threonylcarbamoyladenosine modification protein TsaB (COG1214): CTHA_RS00325 (WP_012498620.1, 236 aa)
- TsaC, tRNA A37 threonylcarbamoyladenosine synthetase subunit TsaC/SUA5/YrdC (COG0009; EC 2.7.7.87): CTHA_RS09820 (WP_012500416.1, 315 aa)
  L-threonine + hydrogencarbonate + ATP = L-threonylcarbamoyladenylate + diphosphate + H2O
- TsaD, tRNA A37 threonylcarbamoyltransferase TsaD (COG0533; EC 2.3.1.234): CTHA_RS05960 (WP_012499690.1, 352 aa)
  L-threonylcarbamoyladenylate + adenosine(37) in tRNA = N(6)-L-threonylcarbamoyladenosine(37) in tRNA + AMP + H(+)
- TsaE, tRNA A37 threonylcarbamoyladenosine biosynthesis protein TsaE (COG0802): CTHA_RS00330 (WP_012498621.1, 147 aa)
- TrmB, tRNA G46 N7-methylase TrmB (COG0220; EC 2.1.1.33): CTHA_RS05620 (WP_012499625.1, 226 aa)
  guanosine(46) in tRNA + S-adenosyl-L-methionine = N(7)-methylguanosine(46) in tRNA + S-adenosyl-L-homocysteine
- TrmD, tRNA G37 N-methylase TrmD (COG0336; EC 2.1.1.228): CTHA_RS12815 (WP_012500993.1, 228 aa)
  guanosine(37) in tRNA + S-adenosyl-L-methionine = N(1)-methylguanosine(37) in tRNA + S-adenosyl-L-homocysteine + H(+)
- MnmA, tRNA U34 2-thiouridine synthase MnmA/TrmU, contains the PP-loop ATPase domain (COG0482; EC 2.8.1.13): CTHA_RS07435 (WP_012499970.1, 365 aa)
  S-sulfanyl-L-cysteinyl-[protein] + uridine(34) in tRNA + AH2 + ATP = 2-thiouridine(34) in tRNA + L-cysteinyl-[protein] + A + AMP + diphosphate + H(+)
- MnmE, tRNA U34 5-carboxymethylaminomethyl modifying GTPase MnmE/TrmE (COG0486): CTHA_RS04205 (WP_245527663.1, 492 aa)
- MnmG, tRNA U34 5-carboxymethylaminomethyl modifying enzyme MnmG/GidA (COG0445): CTHA_RS04470 (WP_041468972.1, 621 aa)
- PcnB, tRNA nucleotidyltransferase/poly(A) polymerase (COG0617; EC 2.7.7.72): CTHA_RS06825 (WP_012499851.1, 477 aa)
  a tRNA precursor + 2 CTP + ATP = a tRNA with a 3' CCA end + 3 diphosphate
- QueA, S-adenosylmethionine:tRNA-ribosyltransferase-isomerase (queuine synthetase) (COG0809; EC 2.4.99.17): CTHA_RS02645 (WP_012499071.1, 339 aa), CTHA_RS12890 (WP_012501006.1, 346 aa)
  7-aminomethyl-7-carbaguanosine(34) in tRNA + S-adenosyl-L-methionine = epoxyqueuosine(34) in tRNA + adenine + L-methionine + 2 H(+)
- QueC, 7-cyano-7-deazaguanine synthase (queuosine biosynthesis) (COG0603; EC 6.3.4.20): CTHA_RS07795 (WP_012500038.1, 226 aa)
  7-carboxy-7-carbaguanine + NH4(+) + 2 ATP = 7-cyano-7-carbaguanine + 2 AMP + 2 diphosphate + 2 H(+)
- QueD, 6-pyruvoyl-tetrahydropterin synthase (COG0720; EC 4.1.2.50): CTHA_RS02495 (WP_012499041.1, 153 aa), CTHA_RS13605 (WP_012501144.1, 142 aa)
  7,8-dihydroneopterin 3'-triphosphate + H2O = 6-carboxy-5,6,7,8-tetrahydropterin + triphosphate + acetaldehyde + 2 H(+)
- QueE, 7-carboxy-7-deazaguanine synthase NrdG/QueE (COG0602; EC:4.3.99.3): CTHA_RS08115 (WP_245527684.1, 220 aa)
  6-carboxy-5,6,7,8-tetrahydropterin + H(+) = 7-carboxy-7-carbaguanine + NH4(+)
- QueFC, NADPH-dependent 7-cyano-7-deazaguanine reductase QueF, C-terminal domain (COG0780; EC 1.7.1.13): CTHA_RS13710 (WP_012501164.1, 116 aa)
  7-aminomethyl-7-carbaguanine + 2 NADP(+) = 7-cyano-7-carbaguanine + 2 NADPH + 3 H(+)
- QueG, Epoxyqueuosine reductase QueG (queuosine biosynthesis) (COG1600; EC 1.17.99.6): CTHA_RS03955 (WP_012499316.1, 310 aa)
  epoxyqueuosine(34) in tRNA + AH2 = queuosine(34) in tRNA + A + H2O
- Gcd14, tRNA A58 N-methylase Trm61 (COG2519; EC 2.1.1.220): CTHA_RS14650 (WP_012500252.1, 284 aa)
  adenosine(58) in tRNA + S-adenosyl-L-methionine = N(1)-methyladenosine(58) in tRNA + S-adenosyl-L-homocysteine + H(+)
- SpoU, tRNA G18 (ribose-2'-O)-methylase SpoU (COG0566; EC 2.1.1.34): CTHA_RS00825 (WP_012498714.1, 179 aa), CTHA_RS05100 (WP_012499524.1, 219 aa), CTHA_RS06090 (WP_211204055.1, 234 aa), CTHA_RS12075 (WP_012500852.1, 243 aa)
  guanosine(18) in tRNA + S-adenosyl-L-methionine = 2'-O-methylguanosine(18) in tRNA + S-adenosyl-L-homocysteine + H(+)
- TadA, tRNA(Arg) A34 adenosine deaminase TadA (COG0590; EC 3.5.4.33): CTHA_RS11100 (WP_012500656.1, 161 aa)
  adenosine(34) in tRNA + H2O + H(+) = inosine(34) in tRNA + NH4(+)
- RluF, tRNA(Tyr)-35 pseudouridylate synthase RluF (COG1187): CTHA_RS05605 (WP_012499622.1, 297 aa)
- Tgt, Queuine/archaeosine tRNA-ribosyltransferase (COG0343; EC 2.4.2.29): CTHA_RS01860 (WP_012498915.1, 380 aa)
  7-aminomethyl-7-carbaguanine + guanosine(34) in tRNA = 7-aminomethyl-7-carbaguanosine(34) in tRNA + guanine
- TilS, tRNA(Ile)-lysidine synthase TilS/MesJ or tRNA-C32 2-thiocytidine synthase TtcA (COG0037; EC 6.3.4.19;EC 2.8.1.-): CTHA_RS13755 (WP_012501173.1, 323 aa)
  cytidine(34) in tRNA(Ile2) + L-lysine + ATP = lysidine(34) in tRNA(Ile2) + AMP + diphosphate + H(+)
- Trm4, tRNA-C34 or C48 C5-methylase Trm4/Trm9 (COG0144; EC:2.1.1.229;EC 2.1.1.-): CTHA_RS06690 (WP_012499826.1, 443 aa), CTHA_RS08020 (WP_012500077.1, 448 aa)
  5-(carboxymethyl)uridine(34) in tRNA + S-adenosyl-L-methionine = 5-(2-methoxy-2-oxoethyl)uridine(34) in tRNA + S-adenosyl-L-homocysteine
- TrmA, tRNA/tmRNA/rRNA uracil-C5-methylase, TrmA/RlmC/RlmD family (COG2265; EC 2.1.1.35;EC 2.1.1.189;EC 2.1.1.190): CTHA_RS10230 (WP_012500491.1, 475 aa)
  uridine(54) in tRNA + S-adenosyl-L-methionine = 5-methyluridine(54) in tRNA + S-adenosyl-L-homocysteine + H(+); uridine(747) in 23S rRNA + S-adenosyl-L-methionine = 5-methyluridine(747) in 23S rRNA + S-adenosyl-L-homocysteine + H(+); uridine(1939) in 23S rRNA + S-adenosyl-L-methionine = 5-methyluridine(1939) in 23S rRNA + S-adenosyl-L-homocysteine + H(+)
- CmoM, tRNA-U34 5-carboxymethoxyuridine methylase CmoM (COG2227; EC:2.1.1.-): CTHA_RS06715 (WP_012499831.1, 233 aa), CTHA_RS07510 (WP_012499983.1, 281 aa), CTHA_RS10570 (WP_012500555.1, 195 aa), CTHA_RS11165 (WP_012500670.1, 349 aa), CTHA_RS11940 (WP_012500827.1, 259 aa), CTHA_RS12575 (WP_012500949.1, 266 aa), CTHA_RS14865 (WP_012501245.1, 306 aa)
- TapT, tRNA-U47 aminocarboxypropyltransferase TapT (COG1187; EC:2.5.1.25): CTHA_RS05605 (WP_012499622.1, 297 aa)
  a uridine in tRNA + S-adenosyl-L-methionine = a 3-[(3S)-3-amino-3-carboxypropyl]uridine in tRNA + S-methyl-5'-thioadenosine + H(+)
- TrmR, tRNA 5-hydroxyU34 O-methylase TrmR/YrrM (COG4122; EC 2.1.1.-): CTHA_RS11420 (WP_012500722.1, 273 aa)
- TruA, tRNA-U38,U39,U40 pseudouridine synthase TruA (COG0101; EC 5.4.99.12): CTHA_RS02285 (WP_012499000.1, 265 aa)
  uridine(38/39/40) in tRNA = pseudouridine(38/39/40) in tRNA
- TruB, tRNA-U55 pseudouridine synthase TruB (COG0130; EC 5.4.99.25): CTHA_RS06465 (WP_012499782.1, 241 aa)
  uridine(55) in tRNA = pseudouridine(55) in tRNA
- Tyw1, Wyosine [tRNA(Phe)-imidazoG37] synthetase (COG0731; EC 4.1.3.44): CTHA_RS00570 (WP_012498666.1, 316 aa)
  N(1)-methylguanosine(37) in tRNA(Phe) + pyruvate + S-adenosyl-L-methionine = 4-demethylwyosine(37) in tRNA(Phe) + 5'-deoxyadenosine + L-methionine + CO2 + H2O
Not found in this genome: MiaE (COG4445), TcdA (COG1179), Bud32 (COG3642), Pcc1 (COG2892), Trm11 (COG1041), MnmC (COG4121), CCA1 (COG1746), Cgi121 (COG1617), Pus10 (COG1258), SEN2 (COG1676), SelU (COG2603), Tan1 (COG1818), Thg1 (COG4021), TiaS (COG1571), TmcA (COG1444), TmcAL (COG1323), Trl1 (COG5324), Trm5 (COG2520), Trm7 (COG0293), TrmFO (COG1206), TrmJ (COG0565), Dcm (COG0270), CmoB (COG0500), TrmK (COG2384), TrmL (COG0219), TrmN6 (COG4123), TrmO (COG1720), TrmY (COG1901), Trm1 (COG1867), Trm10 (COG2419), Trm14 (COG0116), TruD (COG0585), Tyw3 (COG1590),  (COG2117)

Pathway or system: tRNA modification.
